Complex: Predicted complex HLA-DPB1-HLA-DRB1-MPZL2
Organism: Homo sapiens
Complex Portal accession: CPX-12968

Components:
- MPZL2 (Myelin protein zero-like protein 2, UniProt O60487)
- HLA-DRB1 (HLA class II histocompatibility antigen, DRB1 beta chain, UniProt P01911)
- HLA-DPB1 (HLA class II histocompatibility antigen, DP beta 1 chain, UniProt P04440)

hu.MAP: huMAP3_05482.1
Evidence: machine learning method evidence used in automatic assertion (ECO:0008004)